Fructose metabolism

Organism: Bos taurus
Source: Reactome R-BTA-5652084; GO: fructose metabolic process (GO:0006000)

Inferred computationally, by protein orthology, from the curated human pathway; names of forms and residue numbers follow that pathway's proteins.

References, PMID: 5823111, 23493538, 25639270, 26199742, 8213607, 14401391, 24666553, 18220710, 23493540, 13093749

Parent pathway: Carbohydrate metabolism
Contains the pathways:
- Fructose catabolism
- Fructose biosynthesis

Members (sub-pathways included) (6): AKR1B1, ALDH1A1, ALDOB, GLYCTK, SORD, TKFC